EMBL GEMs Pontibacillus yanchengensis Y32: Inorganic Ion Transport and Metabolism
Organism: Pontibacillus yanchengensis Y32
19 reactions and 11 genes.
The model file names no subsystems; reactions are grouped by the subsystem or pathway that their identifiers have in BiGG, VMH, KEGG or MetaCyc, so a group may be only a fragment of its pathway.

1. Calcium / sodium antiporter (1:1) (CAt6pp)
   Calcium [cytosol] + Sodium [periplasm] <=> Sodium [cytosol] + Calcium [periplasm]
   Genes: WP_036815454.1

2. Cadmium (+2) transport in via permease (no H+) (CD2tpp)
   Cadmium [periplasm] => Cadmium [cytosol]
   Genes: WP_036821940.1 or WP_036822131.1

3. Chloride transport out via proton antiport (2:1) (periplasm) (CLt3_2pp)
   H+ [cytosol] + 2 Chloride [periplasm] => 2 Chloride [cytosol] + H+ [periplasm]

4. Cobalt transport in via permease (no H+) (COBALT2tpp)
   Co2+ [periplasm] => Co2+ [cytosol]
   Genes: WP_036821940.1 or WP_036822131.1

5. Cuprous Oxidase (Cu+1) (CU1Opp), EC 1.16.3
   4 Cu+ + 4 H+ + O2 => 4 Cu2+ + 2 H2O  (periplasm)
   Genes: WP_036819033.1

6. Copper transport in via permease (no H+) (CU2tpp)
   Cu2+ [periplasm] => Cu2+ [cytosol]
   Genes: WP_036821940.1 or WP_036822131.1

7. Iron (II) transport via ABC system (periplasm) (FE2abcpp)
   ATP [cytosol] + H2O [cytosol] + Fe2+ [periplasm] => ADP [cytosol] + Fe2+ [cytosol] + H+ [cytosol] + Phosphate [cytosol]
   Genes: WP_084102995.1

8. Iron (+2) transport in via permease (no H+) (FE2tpp)
   Fe2+ [periplasm] => Fe2+ [cytosol]
   Genes: WP_036821940.1 or WP_036822131.1

9. Ferroxidase (FEROpp), EC 1.16.3.1
   4 Fe2+ + 4 H+ + O2 => 4 Fe3+ + 2 H2O  (periplasm)
   Genes: WP_036819033.1

10. Potassium transport out via proton antiport (periplasm) (Kt3pp)
   Potassium [cytosol] + H+ [periplasm] => H+ [cytosol] + Potassium [periplasm]
   Genes: WP_036817656.1 or WP_036821139.1

11. Magnesium (Mg+2) ABC transporter (ubtake, periplasm) (MG2uabcpp), EC 3.6.3.2
   ATP [cytosol] + H2O [cytosol] + Magnesium [periplasm] => ADP [cytosol] + H+ [cytosol] + Magnesium [cytosol] + Phosphate [cytosol]
   Genes: WP_036819912.1

12. Manganese transport in via permease (no H+) (MN2tpp)
   Mn2+ [periplasm] => Mn2+ [cytosol]
   Genes: WP_036821940.1 or WP_036822131.1

13. Molybdate transport via ABC system (periplasm) (MOBDabcpp), EC 3.6.3.29
   ATP [cytosol] + H2O [cytosol] + Molybdate [periplasm] => ADP [cytosol] + H+ [cytosol] + Molybdate [cytosol] + Phosphate [cytosol]

14. Sodium transport out via proton antiport (cytoplasm to periplasm) (NAt3pp)
   Sodium [cytosol] + H+ [periplasm] => H+ [cytosol] + Sodium [periplasm]
   Genes: WP_036816856.1 or WP_036817656.1 or WP_036822405.1

15. Ammonia reversible transport (periplasm) (NH4tpp)
   Ammonium [periplasm] <=> Ammonium [cytosol]
   Genes: none (spontaneous)

16. Nitrate transport in via nitrite antiport (periplasm) (NO3t7pp)
   Nitrite [cytosol] + Nitrate [periplasm] => Nitrate [cytosol] + Nitrite [periplasm]
   Genes: WP_084103168.1

17. O2 transport via diffusion (periplasm) (O2tpp)
   O2 [periplasm] <=> O2 [cytosol]
   Genes: none (spontaneous)

18. Sulfate transport in via proton symport (periplasm to cytoplasm) (SO4t2pp)
   H+ [periplasm] + Sulfate [periplasm] => H+ [cytosol] + Sulfate [cytosol]

19. Zinc transport in via permease (no H+) (ZN2tpp)
   Zinc [periplasm] => Zinc [cytosol]
   Genes: WP_036821940.1 or WP_036822131.1

Genes: WP_036815454.1, WP_036821940.1, WP_036822131.1, WP_036819033.1, WP_084102995.1, WP_036817656.1, WP_036821139.1, WP_036819912.1, WP_036816856.1, WP_036822405.1, WP_084103168.1